Organism: Tuber aestivum. Proteins placed by automatic annotation (unreviewed entries).

Member: tetrahydrofolate synthase (EC 6.3.2.17). Genes: GSTUAT00007860001 (A0A292PMN8)
  (6S)-5,6,7,8-tetrahydrofolyl-(gamma-L-Glu)(n) + L-glutamate + ATP = (6S)-5,6,7,8-tetrahydrofolyl-(gamma-L-Glu)(n+1) + ADP + phosphate + H(+) [RHEA:10580]
Other members. Genes: GSTUAT00001153001 (A0A292Q6S4)

Pathway: tetrahydrofolylpolyglutamate biosynthesis (cofactor biosynthesis) in Tuber aestivum.
